Organism: Heliorestis convoluta. Proteins placed by automatic annotation (unreviewed entries).

Sub-pathway: FAD from FMN
Step 1 of 1: FAD synthase (EC 2.7.7.2); riboflavin kinase (EC 2.7.1.26). Genes: ribF (FTV88_2127, A0A5Q2N6P4)
  FMN + ATP + H(+) = FAD + diphosphate [RHEA:17237]
  riboflavin + ATP = FMN + ADP + H(+) [RHEA:14357]

Pathway: FAD biosynthesis (cofactor biosynthesis) in Heliorestis convoluta.
